Glycogen biosynthesis in Thalassococcus profundi

Class: Glycan biosynthesis. Proteins placed by automatic annotation (unreviewed entries).

Member: glucose-1-phosphate adenylyltransferase (EC 2.7.7.27). Genes: glgC (DU478_08360, A0A369TR81)
  alpha-D-glucose 1-phosphate + ATP + H(+) = ADP-alpha-D-glucose + diphosphate [RHEA:12120]
Member: starch synthase (EC 2.4.1.21). Genes: glgA (DU478_08365, A0A369TVG6)
  [(1->4)-alpha-D-glucosyl](n) + ADP-alpha-D-glucose = [(1->4)-alpha-D-glucosyl](n+1) + ADP + H(+) [RHEA:18189]
Other members. Genes: glgB (DU478_08355, A0A369TQF5)
